Pyrimidine degradation in Massilia putida 6NM-7

Genome GCF_001941825.1 (Betaproteobacteria); 7 of 7 orthologous groups present.

- SsuD, Pyrimidine monooxygenase RutA (COG2141; EC 1.14.99.46): BVG12_RS06635 (WP_075791739.1, 364 aa), BVG12_RS22445 (WP_075794330.1, 387 aa), BVG12_RS22940 (WP_075794419.1, 328 aa)
  (1) uracil + FMNH2 + NADH + O2 = (Z)-3-ureidoacrylate + FMN + NAD(+) + H2O + H(+). (2) thymine + FMNH2 + NADH + O2 = (Z)-2-methylureidoacrylate + FMN + NAD(+) + H2O + H(+)
- PncA, Ureidoacrylate amidohydrolase (COG1335; EC 3.5.1.110): BVG12_RS09000 (WP_075792096.1, 201 aa), BVG12_RS14660 (WP_075796374.1, 184 aa), BVG12_RS21520 (WP_083685294.1, 204 aa), BVG12_RS22930 (WP_075794417.1, 196 aa)
  (1) (Z)-3-ureidoacrylate + H2O + H(+) = (Z)-3-aminoacrylate + NH4(+) + CO2. (2) (Z)-2-methylureidoacrylate + H2O + H(+) = (Z)-2-methylaminoacrylate + NH4(+) + CO2
- RidA, Enamine deaminase RidA (COG0251; EC 3.5.99.10): BVG12_RS03035 (WP_075791131.1, 131 aa), BVG12_RS08665 (WP_075792035.1, 116 aa), BVG12_RS10595 (WP_075792349.1, 153 aa), BVG12_RS11055 (WP_075792430.1, 170 aa), BVG12_RS25085 (WP_307189085.1, 152 aa), BVG12_RS29120 (WP_075795447.1, 133 aa), BVG12_RS31760 (WP_083685567.1, 157 aa)
  (1) 2-iminobutanoate + H2O = 2-oxobutanoate + NH4(+). (2) 2-iminopropanoate + H2O = pyruvate + NH4(+)
- NfnB, Malonic semialdehyde reductase (COG0778; EC 1.1.1.298): BVG12_RS07345 (WP_229503830.1, 188 aa), BVG12_RS09410 (WP_075792169.1, 224 aa), BVG12_RS14410 (WP_075792993.1, 231 aa), BVG12_RS16545 (WP_075793363.1, 217 aa)
  3-hydroxypropanoate + NADP(+) = 3-oxopropanoate + NADPH + H(+)
- YdfG, 3-hydroxy acid dehydrogenase (COG4221; 1.1.1.298;EC 1.1.1.381): BVG12_RS12160 (WP_075792609.1, 256 aa), BVG12_RS28875 (WP_075795409.1, 249 aa), BVG12_RS31565 (WP_169926851.1, 293 aa), BVG12_RS31910 (WP_075795922.1, 296 aa)
  3-hydroxypropanoate + NADP(+) = 3-oxopropanoate + NADPH + H(+); L-allo-threonine + NADP(+) = aminoacetone + CO2 + NADPH
- RutF, NADH-flavin reductase (COG1853; EC 1.5.1.42): BVG12_RS01520 (WP_075790852.1, 325 aa), BVG12_RS06330 (WP_179966253.1, 206 aa), BVG12_RS17020 (WP_075793433.1, 166 aa), BVG12_RS26265 (WP_075794974.1, 211 aa), BVG12_RS26330 (WP_075794986.1, 175 aa), BVG12_RS30545 (WP_156895777.1, 172 aa)
  FMNH2 + NAD(+) = FMN + NADH + 2 H(+)
- UraA, Xanthine/uracil permease (COG2233): BVG12_RS06835 (WP_075791773.1, 497 aa), BVG12_RS18690 (WP_083685206.1, 469 aa), BVG12_RS21775 (WP_075794231.1, 449 aa)
